Clusters of the STRING functional association network
Organism: Rhodococcus erythropolis

Mixed, incl. Prosthetic group metabolic process, and Molybdate ion transport: AKD95925.1, mopII, AKD96850.1, AKD97172.1, AKE00595.1, moaE1, moaC, AKD97238.1, moaA, AKD97240.1, AKD97364.1, AKD97365.1, AKD97366.1, AKD97367.1, AKD97368.1, AKD97369.1, AKD97370.1, AKD98349.1, fdhD, moeA_1, AKE00901.1, AKD99084.1, AKD99085.1, AKD99086.1, AKD99087.1, AKD99088.1
Prosthetic group metabolic process, and Molybdate ion transport: AKD97172.1, AKE00595.1, moaE1, moaC, AKD97238.1, moaA, AKD97240.1, AKD98349.1, fdhD, moeA_1, AKD99084.1, AKD99085.1, AKD99086.1, AKD99087.1, AKD99088.1
KR domain: AKD95843.1, AKD97371.1, AKD99104.1, AKE01025.1, AKE00265.1
Molybdenum cofactor biosynthesis: AKE00595.1, moaE1, moaC, AKD97238.1, moaA, moeA_1
Molybdate ion transport, and Polyamine transport: AKD99084.1, AKD99085.1, AKD99086.1, AKD99087.1, AKD99088.1
Mixed, incl. Polyamine transport, and ABC-type sulfate transporter activity: AKD97364.1, AKD97365.1, AKD97366.1, AKD97367.1, AKD97368.1, AKD97369.1
Mostly uncharacterized, incl. AraC-binding-like domain, and Cupin domain: AKD95867.1, AKD96048.1, AKD96563.1, AKD97086.1, AKD97088.1, AKD97089.1, AKE00580.1, AKD97090.1, AKE00885.1, AKD99142.1, AKD99143.1, AKD99674.1, AKD99675.1, AKD99676.1, AKE00982.1, whiB1_1, AKE01023.1, AKD99924.1, AKD99940.1, AKE00072.1, AKE00073.1
Mixed, incl. Cupin domain, and Nucleobase cation symporter 2 family: AKD95867.1, AKD96048.1, AKD96563.1, AKD97086.1, AKD97088.1, AKD97089.1, AKE00580.1, AKD97090.1, AKE00885.1, whiB1_1, AKE01023.1, AKD99924.1
Mixed, incl. Cupin domain, and Nucleobase cation symporter 2 family: AKD95867.1, AKD97086.1, AKD97088.1, AKD97089.1, AKE00580.1, AKD97090.1, AKE00885.1
Mixed, incl. Beta-eliminating lyase, and NAD(P)-binding Rossmann-like domain: AKD96048.1, AKD96563.1, whiB1_1, AKE01023.1, AKD99924.1
AraC-binding-like domain, and Domain of unknown function (DUF4259): AKD99142.1, AKD99143.1, AKD99940.1, AKE00072.1, AKE00073.1
KR domain: AKD95834.1, AKD97740.1, AKD98025.1, AKD98842.1, AKD99171.1
Mostly uncharacterized, incl. Short C-terminal domain, and Sulfatase: AKD95378.1, AKD95379.1, AKD95380.1, AKD95467.1, AKD95468.1, AKE00314.1, AKD95507.1, AKD95736.1, AKD95738.1, AKD95739.1, AKE00399.1, AKE00451.1, AKD96321.1, AKE00452.1, AKD96328.1, sdh_1, AKD96696.1, AKD96697.1, AKD96949.1, AKD96982.1, AKD97382.1, AKD97383.1, AKD97384.1, AKD97459.1, AKD97919.1, AKD97920.1, AKD97921.1, AKD98947.1, AKD98949.1, AKD99099.1, AKD99270.1, AKD99271.1, AKD99272.1, AKD99410.1, AKE00945.1, AKD99411.1, AKD99413.1, AKD99414.1, AKD99416.1, AKD99417.1, AKD99449.1, AKD99450.1, AKD99583.1, AKD99607.1, AKD99608.1, AKD99609.1, AKD99610.1, AKD99611.1, AKD99612.1, AKE00975.1, AKE00981.1, AKD99693.1, AKD99948.1, AKD99949.1, AKD99950.1, AKD99951.1, AKD99952.1, AKE00008.1
Mostly uncharacterized, incl. Short C-terminal domain, and Sulfatase: AKD95378.1, AKD95379.1, AKD95380.1, AKD95467.1, AKD95468.1, AKE00314.1, AKD95507.1, AKD95736.1, AKD95738.1, AKD95739.1, AKE00399.1, AKE00451.1, AKD96321.1, AKE00452.1, AKD96328.1, sdh_1, AKD96696.1, AKD96697.1, AKD96949.1, AKD96982.1, AKD97382.1, AKD97383.1, AKD97384.1, AKD97459.1, AKD97919.1, AKD97920.1, AKD97921.1, AKD98947.1, AKD98949.1, AKD99099.1, AKD99270.1, AKD99271.1, AKD99272.1, AKD99449.1, AKD99450.1, AKD99583.1, AKD99607.1, AKD99608.1, AKD99609.1, AKD99610.1, AKD99611.1, AKD99612.1, AKE00975.1, AKE00981.1, AKD99693.1, AKD99948.1, AKD99949.1, AKD99950.1, AKD99951.1, AKD99952.1, AKE00008.1
Mixed, incl. Short C-terminal domain, and Sulfatase: AKD95467.1, AKD95468.1, AKE00314.1, AKD95507.1, AKD95736.1, AKD95738.1, AKD95739.1, AKE00399.1, AKE00451.1, AKD96321.1, AKE00452.1, AKD96328.1, sdh_1, AKD96696.1, AKD96697.1, AKD96949.1, AKD96982.1, AKD97382.1, AKD97383.1, AKD97384.1, AKD97459.1, AKD97919.1, AKD97920.1, AKD97921.1, AKD98947.1, AKD98949.1, AKD99099.1, AKD99449.1, AKD99450.1, AKD99583.1, AKD99607.1, AKD99608.1, AKD99609.1, AKD99610.1, AKD99611.1, AKD99612.1, AKE00975.1, AKE00981.1, AKD99693.1, AKD99948.1, AKD99949.1, AKD99950.1, AKD99951.1, AKD99952.1, AKE00008.1
Mixed, incl. Short C-terminal domain, and Sap, sulfolipid-1-addressing protein: AKD95467.1, AKD95468.1, AKE00314.1, AKD95736.1, AKD95738.1, AKD95739.1, AKD96949.1, AKD97382.1, AKD97383.1, AKD97384.1, AKD97459.1, AKD99099.1, AKD99449.1, AKD99450.1, AKD99583.1, AKD99607.1, AKD99608.1, AKD99609.1, AKD99610.1, AKD99611.1, AKD99612.1, AKE00975.1, AKD99948.1, AKD99949.1, AKD99950.1, AKD99951.1, AKD99952.1, AKE00008.1
Mixed, incl. Short C-terminal domain, and Protein of unknown function DUF6325: AKD95467.1, AKD95468.1, AKE00314.1, AKD95736.1, AKD96949.1, AKD97382.1, AKD97383.1, AKD97384.1, AKD97459.1, AKD99099.1, AKD99449.1, AKD99450.1, AKD99583.1, AKD99607.1, AKD99608.1, AKD99609.1, AKD99610.1, AKD99611.1, AKD99612.1, AKE00975.1, AKD99952.1, AKE00008.1
Mixed, incl. Short C-terminal domain, and Sap, sulfolipid-1-addressing protein: AKD95467.1, AKD95468.1, AKE00314.1, AKD95736.1, AKD97382.1, AKD97383.1, AKD97384.1, AKD97459.1, AKD99449.1, AKD99450.1, AKD99583.1, AKD99952.1
Short C-terminal domain, and Protein of unknown function DUF6325: AKD97382.1, AKD97383.1, AKD97384.1, AKD99449.1, AKD99450.1
Mixed, incl. Protein of unknown function DUF6325, and Cardiolipin synthase N-terminal: AKD99608.1, AKD99609.1, AKD99610.1, AKD99611.1, AKD99612.1
Sulfatase, and Protein of unknown function (DUF1254): AKD95507.1, AKE00399.1, AKE00451.1, AKD96321.1, AKE00452.1, AKD96328.1, AKD96982.1, AKD98947.1, AKD98949.1, AKE00981.1, AKD99693.1
Protein of unknown function (DUF1254), and Sulfatase: AKD95507.1, AKE00399.1, AKE00451.1, AKD96321.1, AKD99693.1
Fatty acid elongation, and KR domain: AKE00407.1, AKD99469.1, AKD99493.1, AKD99653.1, AKD99906.1
Mixed, incl. Alpha/beta-hydrolase family, and CAAX-box protein processing: AKD95378.1, AKD95379.1, AKD95380.1, AKD99270.1, AKD99271.1, AKD99272.1
Mixed, incl. Domain of unknown function (DUF389) , and Alkyl sulfatase C-terminal: AKD99410.1, AKE00945.1, AKD99411.1, AKD99413.1, AKD99414.1
